# RNA biosynthesis > RNA polymerase II-dependent transcription > transcription termination > R-loop removal > ribonuclease (RNH1)

Organism: Miscanthus sinensis
Source: MapMan bin assignment (PLAZA 5.0)

Genes assigned to this bin (3):
- Misin01G218300
- Misin17G003500
- Misin17G007000

Identifier: 15.3.6.2.2
Parent bin: RNA biosynthesis > RNA polymerase II-dependent transcription > transcription termination > R-loop removal
